Organism: Homo sapiens

Predicted complexes listed under this subunit:
- [this subunit], STXBP5L [hu.MAP2, hu.MAP3]

Subunit: STX19